# Inositol phosphate metabolism - Polynucleobacter yangtzensis
KEGG pathway pyt00562
Organism: Polynucleobacter yangtzensis (Prokaryotes > Bacteria > Betaproteobacteria > Polynucleobacter)
Projected from a reference pathway through KEGG orthologs, so not all of it need apply to this organism.
Class: Metabolism > Carbohydrate metabolism

[Reactions]
* 1D-myo-Inositol 3-phosphate => myo-Inositol. 1D-myo-Inositol 3-phosphate + H2O <=> myo-Inositol + Orthophosphate (R01187, EC 3.1.3.25). Catalysed by myo-inositol-1(or 4)-monophosphatase: suhB (PKF023_08840).
* Inositol 1-phosphate => myo-Inositol. Inositol 1-phosphate + H2O <=> myo-Inositol + Orthophosphate (R01185, EC 3.1.3.25). Catalysed by myo-inositol-1(or 4)-monophosphatase: suhB.
* 3-Oxopropanoate => Acetyl-CoA. 3-Oxopropanoate + CoA + NAD+ <=> Acetyl-CoA + CO2 + NADH + H+ (R00705, EC 1.2.1.18, 1.2.1.27). Catalysed by malonate-semialdehyde dehydrogenase (acetylating) / methylmalonate-semialdehyde dehydrogenase: mmsA (PKF023_10350).
* 3-Oxopropanoate => Acetyl-CoA. 3-Oxopropanoate + CoA + NADP+ <=> Acetyl-CoA + CO2 + NADPH + H+ (R00706, EC 1.2.1.18). Catalysed by malonate-semialdehyde dehydrogenase (acetylating) / methylmalonate-semialdehyde dehydrogenase: mmsA.
* Glycerone phosphate => D-Glyceraldehyde 3-phosphate. D-Glyceraldehyde 3-phosphate <=> Glycerone phosphate (R01015, EC 5.3.1.1). Catalysed by triosephosphate isomerase (TIM): tpiA (PKF023_10530).
* myo-Inositol 4-phosphate => myo-Inositol. myo-Inositol 4-phosphate + H2O <=> myo-Inositol + Orthophosphate (R01186, EC 3.1.3.25). Catalysed by myo-inositol-1(or 4)-monophosphatase: suhB.
